Organism: Pectinatus brassicae. Proteins placed by automatic annotation (unreviewed entries).

Sub-pathway: glycine from L-serine
Step 1 of 1: glycine hydroxymethyltransferase (EC 2.1.2.1). Genes: glyA (HNR32_000169, A0A840UDI0)
  (6R)-5,10-methylene-5,6,7,8-tetrahydrofolate + glycine + H2O = (6S)-5,6,7,8-tetrahydrofolate + L-serine [RHEA:15481]

Pathway: glycine biosynthesis (amino-acid biosynthesis) in Pectinatus brassicae.
